putrescine biosynthesis II

Organism: Cannabis sativa Purple Kush
Source: Csativa_pkCyc enzyme list, placed on PMN pathways by enzyme name (computationally predicted pathway/genome database)

Identifier: PWY-43
Pathway class: Putrescine Biosynthesis
Part of: superpathway of polyamine biosynthesis II
Linked pathways: putrescine -> spermidine biosynthesis I
Evidence in the reference record: computational

Summary (from the reference record of this pathway):
General Information: The polyamines (the most common of which are putrescine, spermidine and spermine) are a group of positively charged organic polycations that are involved in many biological processes, including binding to nucleic acids, stabilizing membranes, and stimulating several enzymes. In plants, polyamines have been involved in senescence and morphogenesis [PMID 11537482]. Their specific molecular functions in vivo are however not yet fully understood. putrescine and spermidine are found in all life forms, and spermine is found mostly in eukaryotes. putrescine is formed from L-arginine by arginine decarboxylase (ADC) (this pathway or, putatively, via putrescine biosynthesis I). [Note: putrescine can also be formed directly from L-ornithine by ornithine decarboxylase (ODC; EC 4.1.1.7). However, it has been shown in the literature that Arabidopsis thaliana most likely lacks enzymes catalyzing reaction EC 4.1.1.17 [PMID 11576438] (but is present in other plant species).] There are two flavors of the ADC pathway. In both cases L-arginine is first converted to agmatine by a biosynthetic arginine decarboxylase. However, in enterobacteria and mycobacteria agmatine is converted directly to putrescine by the enzyme agmatinase (this pathway), while in higher plants, Pseudomonas spp., Aeromonas spp., and lactic bacteria, agmatine is first hydrolyzed by agmatine deiminase into N-carbamoylputrescine and ammonia, and putrescine is formed by removal of the ureido group from N-carbamoylputrescine by the enzyme N-carbamoylputrescine amidohydrolase (this pathway).

Steps:
1. L-arginine + H+ => agmatine + CO2 (EC 4.1.1.19; ARGDECARBOX-RXN; location: periplasm (sensu Gram-negative Bacteria), cytosol)
   enzyme: arginine decarboxylase, biosynthetic, encoded by PK29562.1, PK10247.1, PK13667.1
2. H2O + agmatine => ammonium + N-carbamoylputrescine (EC 3.5.3.12; AGMATINE-DEIMINASE-RXN)
   enzyme: agmatine deaminase, encoded by PK02796.1
3. 2 H+ + N-carbamoylputrescine + H2O => putrescine + CO2 + ammonium (EC 3.5.1.53; N-CARBAMOYLPUTRESCINE-AMIDASE-RXN)
   enzyme: N-carbamoylputrescine amidohydrolase, encoded by PK20999.1

Genes (5): PK29562.1, PK10247.1, PK13667.1, PK02796.1, PK20999.1
